# Leclercia adecarboxylata 16008513

Carbohydrate-active enzymes of this genome, by CAZy family (locus or protein name [GenBank protein]).
Taxonomy ID: 83655
Lineage: cellular organisms; Bacteria; Pseudomonadati; Pseudomonadota; Gammaproteobacteria; Enterobacterales; Enterobacteriaceae; Leclercia
Glycoside Hydrolases (GH) in 60 proteins; GlycosylTransferases (GT) in 50 proteins; Polysaccharide Lyases (PL) in 4 proteins; Carbohydrate Esterases (CE) in 4 proteins; Auxiliary Activitys (AA) in 1 proteins; Carbohydrate-Binding Modules (CBM) in 14 proteins

GH1 (6): EXN74_07760 [QBF86405.1]; EXN74_07320 [QBF86326.1]; EXN74_02690 [QBF85488.1]; EXN74_10890 (AscB) [QBF86970.1]; EXN74_07105 [QBF86285.1]; EXN74_09625 [QBF86737.1]
GH1+GT4 (1): EXN74_15790 [QBF87859.1]
GH2 (3): EXN74_21220 [QBF88852.1]; EXN74_14380 [QBF87608.1]; EXN74_14675 [QBF87654.1]
GH3 (2): EXN74_10935 (BglX) [QBF86979.1]; EXN74_17825 (NagZ) [QBF88238.1]
GH4 (2): EXN74_17385 [QBF88157.1]; EXN74_09460 [QBF86705.1]
GH8 (1): EXN74_06360 [QBF86151.1]
GH13 (5): EXN74_00675 (TreC) [QBF85119.1]; EXN74_15740 (TreY) [QBF87849.1]; EXN74_02235 [QBF85402.1]; EXN74_12035 [QBF87178.1]; EXN74_13955 [QBF87527.1]
GH18+CBM5+CBM5 (1): EXN74_19140 [QBF88475.1]
GH19 (1): EXN74_08570 [QBF86548.1]
GH20 (1): EXN74_00650 [QBF85115.1]
GH23 (4): EXN74_12875 (EmtA) [QBF87334.1]; EXN74_23025 [QBF89189.1]; EXN74_09320 (MltF) [QBF86678.1]; EXN74_06860 (MltC) [QBF89270.1]
GH23+CBM50+CBM50 (1): EXN74_22035 (MltD) [QBF89003.1]
GH24 (3): EXN74_08910 [QBF86609.1]; EXN74_11735 [QBF87122.1]; EXN74_13565 [QBF89327.1]
GH31 (2): EXN74_03245 [QBF85590.1]; EXN74_02585 (YicI) [QBF85469.1]
GH33 (1): EXN74_16050 [QBF87907.1]
GH36 (1): EXN74_03430 [QBF85622.1]
GH37 (1): EXN74_04310 (TreF) [QBF85776.1]
GH38 (1): EXN74_20070 (MngB) [QBF88644.1]
GH42 (1): EXN74_13075 [QBF87370.1]
GH43 (1): EXN74_22500 [QBF89088.1]
GH43+CBM91 (2): EXN74_00595 [QBF85105.1]; EXN74_18625 [QBF88377.1]
GH65 (1): EXN74_13990 [QBF87534.1]
GH73 (2): EXN74_17965 (FlgJ) [QBF88264.1]; EXN74_02230 [QBF85401.1]
GH77 (1): EXN74_04755 [QBF85860.1]
GH88 (1): EXN74_06585 [QBF86192.1]
GH102 (1): EXN74_07455 (MltA) [QBF86349.1]
GH103 (1): EXN74_07815 (MltB) [QBF86414.1]
GH105 (1): EXN74_12435 [QBF87250.1]
GH127 (1): EXN74_02260 [QBF89231.1]
GH154 (1): EXN74_06575 [QBF86191.1]
GH186 (2): EXN74_18125 (MdoG) [QBF88294.1]; EXN74_15045 [QBF87719.1]
GHnc (1): EXN74_17875 (YceG) [QBF88247.1]
GT1 (1): EXN74_07605 [QBF86375.1]
GT2 (14): EXN74_01335 [QBF85240.1]; EXN74_00145 [QBF85022.1]; EXN74_16420 [QBF87974.1]; EXN74_11410 [QBF89305.1]; EXN74_14410 [QBF87614.1]; EXN74_02445 [QBF85442.1]; EXN74_11320 (WcaE) [QBF87053.1]; EXN74_11300 (WcaA) [QBF87050.1]; EXN74_02465 [QBF85446.1]; EXN74_18120 (MdoH) [QBF88293.1]; EXN74_02395 [QBF85432.1]; EXN74_04435 [QBF85801.1]; EXN74_06340 (BcsA) [QBF86148.1]; EXN74_11415 [QBF87070.1]
GT2+GTnc (1): EXN74_00130 [QBF85019.1]
GT4 (8): EXN74_01325 [QBF85238.1]; EXN74_01330 [QBF85239.1]; EXN74_02430 [QBF85439.1]; EXN74_11375 (WcaL) [QBF87063.1]; EXN74_11420 [QBF87071.1]; EXN74_11345 (WcaI) [QBF87058.1]; EXN74_11430 [QBF87073.1]; EXN74_02435 [QBF85440.1]
GT5 (1): EXN74_04705 (GlgA) [QBF89249.1]
GT9 (3): EXN74_02415 (RfaF) [QBF85436.1]; EXN74_02420 (RfaC) [QBF85437.1]; EXN74_02425 (RfaQ) [QBF85438.1]
GT19 (1): EXN74_22185 (LpxB) [QBF89027.1]
GT20 (1): EXN74_12305 [QBF87227.1]
GT26 (1): EXN74_03945 [QBF85714.1]
GT28 (1): EXN74_22600 (MurG) [QBF89108.1]
GT30 (1): EXN74_02460 [QBF85445.1]
GT35 (2): EXN74_04750 [QBF85859.1]; EXN74_04710 [QBF85852.1]
GT41 (1): EXN74_12060 [QBF87183.1]
GT51 (4): EXN74_04855 [QBF85878.1]; EXN74_09475 [QBF86708.1]; EXN74_22340 [QBF89058.1]; EXN74_05745 [QBF89258.1]
GT56 (1): EXN74_03935 [QBF85712.1]
GT107+GT107 (1): EXN74_00175 [QBF85028.1]
GT119 (2): EXN74_22605 (FtsW) [QBF89109.1]; EXN74_20435 (RodA) [QBF88700.1]
GT120 (1): EXN74_03940 [QBF85713.1]
GTnc (3): EXN74_00150 [QBF85023.1]; EXN74_00140 [QBF85021.1]; EXN74_11310 (WcaC) [QBF87051.1]
PL5 (1): EXN74_15720 (fragment) [QBF89343.1]
PL9 (1): EXN74_03005 [QBF85549.1]
PL22 (2): EXN74_07265 [QBF86315.1]; EXN74_07245 [QBF86311.1]
CE4+GH153 (1): EXN74_16425 (PgaB) [QBF87975.1]
CE8 (1): EXN74_19880 [QBF88617.1]
CE9 (1): EXN74_20275 [QBF88678.1]
CE11 (1): EXN74_22570 [QBF89102.1]
AA10+CBM73 (1): EXN74_00645 (GbpA) [QBF85114.1]
CBM34+GH13 (1): EXN74_21525 (MalZ) [QBF88911.1]
CBM48+GH13 (4): EXN74_04695 (GlgX) [QBF85850.1]; EXN74_15745 (GlgX) [QBF87850.1]; EXN74_15735 (TreZ) [QBF87848.1]; EXN74_04690 (GlgB) [QBF85849.1]
CBM50 (4): EXN74_07175 [QBF86298.1]; EXN74_12525 (MepM) [QBF87267.1]; EXN74_06595 (LysM) [QBF86194.1]; EXN74_07710 (NlpD) [QBF86395.1]